Ergothioneine biosynthesis in Micromonospora parathelypteridis

Class: Amino-acid biosynthesis. Proteins placed by automatic annotation (unreviewed entries).

Member: glutamate--cysteine ligase (EC 6.3.2.2). Genes: egtA (HNR20_006208, A0A840VWE9)
  L-cysteine + L-glutamate + ATP = gamma-L-glutamyl-L-cysteine + ADP + phosphate + H(+) [RHEA:13285]
Member: L-histidine N(alpha)-methyltransferase (EC 2.1.1.44). Genes: egtD (HNR20_006205, A0A840WAE4)
  L-histidine + 3 S-adenosyl-L-methionine = hercynine + 3 S-adenosyl-L-homocysteine + 3 H(+) [RHEA:38471]
Member: gamma-glutamyl hercynylcysteine S-oxide synthase (EC 1.14.99.50). Genes: egtB (HNR20_006207, A0A840VWM9)
  gamma-L-glutamyl-L-cysteine + hercynine + O2 = gamma-L-glutamyl-hercynylcysteine S-oxide + H2O [RHEA:42672]
Member: gamma-glutamyl hercynylcysteine S-oxide hydrolase (EC 3.5.1.118). Genes: egtC (HNR20_006206, A0A840WFB4)
  gamma-L-glutamyl-hercynylcysteine S-oxide + H2O = S-(hercyn-2-yl)-L-cysteine S-oxide + L-glutamate [RHEA:42684]
